Vitamin B12 metabolism in Lelliottia amnigena
Subsystem of Lelliottia_amnigena_S18_bc18_testmultiplegenomes (TheMEMOLab/SalmonMicrobialGenomeAtlas_SMGA), a genome-scale metabolic model of Lelliottia amnigena. It holds 14 reactions and 6 genes.

1. Cobinamide adenyltransferase, EC 2.5.1.17
   ATP + Cobinamide + H+ ⇌ Adenosyl cobinamide + triphosphate(5-)  (cytosol)
   Genes: Lelliottia_amnigena_S18_bc18__testmultiplegenomes.RAST.CDS.350

2. Adenosyl cobinamide kinase, EC 2.7.1.156
   Adenosyl cobinamide + ATP → Adenosyl cobinamide phosphate + ADP + H+  (cytosol)
   Genes: Lelliottia_amnigena_S18_bc18__testmultiplegenomes.RAST.CDS.4639 or Lelliottia_amnigena_S18_bc18__testmultiplegenomes.RAST.CDS.4640

3. Adenosyl cobinamide phosphate guanyltransferase, EC 2.7.7.62
   Adenosyl cobinamide phosphate + GTP + H+ → Adenosine-GDP-cobinamide + Diphosphate  (cytosol)

4. Adenosylcobalamin 5-phosphate synthase, EC 2.7.8.26
   Adenosine-GDP-cobinamide + N1-(alpha-D-ribosyl)-5,6-dimethylbenzimidazole → Adenosylcobalamin + GMP + H+  (cytosol)

5. cob(I)alamin adenosyltransferase, EC 2.5.1.17
   ATP + Cob(I)alamin + H+ ⇌ Adenosylcobalamin + triphosphate(5-)  (cytosol)
   Genes: Lelliottia_amnigena_S18_bc18__testmultiplegenomes.RAST.CDS.350

6. Adenosyl cobinamide kinase (GTP)
   Adenosyl cobinamide + GTP → Adenosyl cobinamide phosphate + GDP + H+  (cytosol)
   Genes: Lelliottia_amnigena_S18_bc18__testmultiplegenomes.RAST.CDS.4639 or Lelliottia_amnigena_S18_bc18__testmultiplegenomes.RAST.CDS.4640

7. Oxygen Independent coproporphyrinogen-III oxidase, EC 1.3.98.3, 1.3.99.22
   2 S-Adenosyl-L-methionine + Coproporphyrinogen III → 2 CO2 + 2 5-Deoxyadenosine + 2 L-methionine + Protoporphyrinogen IX  (cytosol)
   Genes: Lelliottia_amnigena_S18_bc18__testmultiplegenomes.RAST.CDS.2782

8. protoporphyrinogen oxidase (anaerobic), EC 1.3.3.4
   3 Fumarate + Protoporphyrinogen IX → Protoporphyrin + 3 Succinate  (cytosol)
   Genes: Lelliottia_amnigena_S18_bc18__testmultiplegenomes.RAST.CDS.2596

9. cob(I)yrinic acid a,c-diamide adenosyltransferase, EC 2.5.1.17
   ATP + Cob(I)yrinate a,c diamide + H+ → Adenosyl cobyrinate diamide + triphosphate(5-)  (cytosol)
   Genes: Lelliottia_amnigena_S18_bc18__testmultiplegenomes.RAST.CDS.350

10. alpha-ribazole 5-phosphate phosphatase, EC 3.1.3.73
   N1-(5-Phospho-alpha-D-ribosyl)-5,6-dimethylbenzimidazole + H2O → phosphate + N1-(alpha-D-ribosyl)-5,6-dimethylbenzimidazole  (cytosol)

11. S adenosyl L methionine uroporphyrinogen III C methyltransferase
   S-Adenosyl-L-methionine + Uroporphyrinogen III ⇌ S-Adenosyl-L-homocysteine + H+ + Precorrin 1  (cytosol)
   Genes: Lelliottia_amnigena_S18_bc18__testmultiplegenomes.RAST.CDS.2406

12. S adenosyl L methionine precorrin 1 C methyltransferase
   S-Adenosyl-L-methionine + Precorrin 1 ⇌ S-Adenosyl-L-homocysteine + dihydrosirohydrochlorin  (cytosol)
   Genes: Lelliottia_amnigena_S18_bc18__testmultiplegenomes.RAST.CDS.2406

13. sirohydrochlorin dehydrogenase (NAD), EC 1.3.1.76
   dihydrosirohydrochlorin + NAD+ → H+ + NADH + sirohydrochlorin  (cytosol)
   Genes: Lelliottia_amnigena_S18_bc18__testmultiplegenomes.RAST.CDS.2406

14. sirohydrochlorin ferrochelatase, EC 4.99.1.4
   Fe2+ + sirohydrochlorin → 3 H+ + Siroheme  (cytosol)
   Genes: Lelliottia_amnigena_S18_bc18__testmultiplegenomes.RAST.CDS.2406

Genes: Lelliottia_amnigena_S18_bc18__testmultiplegenomes.RAST.CDS.4639, Lelliottia_amnigena_S18_bc18__testmultiplegenomes.RAST.CDS.4640, Lelliottia_amnigena_S18_bc18__testmultiplegenomes.RAST.CDS.350, Lelliottia_amnigena_S18_bc18__testmultiplegenomes.RAST.CDS.2782, Lelliottia_amnigena_S18_bc18__testmultiplegenomes.RAST.CDS.2406, Lelliottia_amnigena_S18_bc18__testmultiplegenomes.RAST.CDS.2596